A KEGG organism pathway
Organism: Schizophyllum commune (Eukaryotes > Fungi > Basidiomycetes > Agaricomycetes)
Genes are placed on KEGG's reference pathway by orthology. The organism may not use every step.

## Genes
- SCHCODRAFT_02510410 (SCHCO_02510410): uncharacterized protein [K03122]
- SCHCODRAFT_02616345 (SCHCO_02616345): transcription initiation factor IIA, gamma subunit [K03123]
- SCHCODRAFT_02635923 (SCHCO_02635923): transcription initiation factor IIA gamma subunit [K03123]
- SCHCODRAFT_02608180 (SCHCO_02608180): TFIIB-domain-containing protein [K03124]
- SCHCODRAFT_02604755 (SCHCO_02604755): uncharacterized protein [K03120]
- SCHCODRAFT_02610400 (SCHCO_02610400): uncharacterized protein [K23358; EC 2.3.1.48]
- SCHCODRAFT_02567634 (SCHCO_02567634): uncharacterized protein [K03128]
- SCHCODRAFT_02562665 (SCHCO_02562665): uncharacterized protein [K03132]
- SCHCODRAFT_02617871 (SCHCO_02617871): transcription initiation factor IID, TAF10 subunit [K03134]
- SCHCODRAFT_02612217 (SCHCO_02612217): WD40 repeat-like protein [K03130]
- SCHCODRAFT_02616352 (SCHCO_02616352): uncharacterized protein [K03131]
- SCHCODRAFT_02605205 (SCHCO_02605205): transcription initiation factor IID, 18 kDa subunit [K03127]
- SCHCODRAFT_02641221 (SCHCO_02641221): uncharacterized protein [K03136]
- SCHCODRAFT_02634390 (SCHCO_02634390): uncharacterized protein [K03139; EC 5.6.2.-]
- SCHCODRAFT_02507947 (SCHCO_02507947): uncharacterized protein [K03141]
- SCHCODRAFT_02511582 (SCHCO_02511582): TFIIH basal transcription factor complex, subunit SSL1 [K03142]
- SCHCODRAFT_02626638 (SCHCO_02626638): transcription factor Tfb2 [K03144]
- SCHCODRAFT_02625496 (SCHCO_02625496): DNA repair helicase rad25 [K10843; EC 5.6.2.4]
- SCHCODRAFT_02632294 (SCHCO_02632294): DNA repair helicase [K10844; EC 5.6.2.3]
- SCHCODRAFT_01136828 (SCHCO_01136828): nucleotide excision repair, TFIIH, subunit [K10845]
- SCHCODRAFT_02643662 (SCHCO_02643662): nucleotide excision repair, TFIIH, subunit [K10845]
- SCHCODRAFT_02643682 (SCHCO_02643682): nucleotide excision repair, TFIIH, subunit [K10845]
- SCHCODRAFT_02618278 (SCHCO_02618278): Pkinase-domain-containing protein [K02202; EC 2.7.11.22, 2.7.11.23]
- SCHCODRAFT_02607322 (SCHCO_02607322): CDK-activating kinase assembly factor [K10842]
- SCHCODRAFT_02609877 (SCHCO_02609877): cyclin-like protein [K06634]

The pathway described above: Basal transcription factors - Schizophyllum commune
KEGG pathway scm03022
Class: Genetic Information Processing > Transcription

## Related pathways
- RNA polymerase; Nucleotide excision repair
